Glycerolipid metabolism in Elachura formosa

Class: Lipid metabolism. Proteins placed by automatic annotation (unreviewed entries).

Member: diacylglycerol kinase (ATP) (EC 2.7.1.107). Genes: Dgkh (ELAFOR_R06425, A0A851TZL5), Dgkd_1 (ELAFOR_R03404, A0A851UI69)
  a 1,2-diacyl-sn-glycerol + ATP = a 1,2-diacyl-sn-glycero-3-phosphate + ADP + H(+) [RHEA:10272]
  1,2-di-(9Z-octadecenoyl)-sn-glycerol + ATP = 1,2-di-(9Z-octadecenoyl)-sn-glycero-3-phosphate + ADP + H(+) [RHEA:40327]
Member: diacylglycerol kinase (ATP) (EC 2.7.1.107); acylglycerol kinase (EC 2.7.1.94); ceramide kinase (EC 2.7.1.138). Genes: Agk (ELAFOR_R12370, A0A851UCX7)
  a 1,2-diacyl-sn-glycerol + ATP = a 1,2-diacyl-sn-glycero-3-phosphate + ADP + H(+) [RHEA:10272]
  1,2-di-(9Z-octadecenoyl)-sn-glycerol + ATP = 1,2-di-(9Z-octadecenoyl)-sn-glycero-3-phosphate + ADP + H(+) [RHEA:40327]
  a monoacylglycerol + ATP = a monoacyl-sn-glycero-3-phosphate + ADP + H(+) [RHEA:19293]
  1-hexadecanoyl-sn-glycerol + ATP = 1-hexadecanoyl-sn-glycero-3-phosphate + ADP + H(+) [RHEA:43308]
  N-(hexanoyl)sphing-4-enine + ATP = N-hexanoylsphing-4-enine 1-phosphate + ADP + H(+) [RHEA:43312]
  2-(5Z,8Z,11Z,14Z-eicosatetraenoyl)-glycerol + ATP = 2-(5Z,8Z,11Z,14Z-eicosatetraenoyl)-sn-glycero-3-phosphate + ADP + H(+) [RHEA:43316]
  1-(9Z-octadecenoyl)-sn-glycerol + ATP = 1-(9Z-octadecenoyl)-sn-glycero-3-phosphate + ADP + H(+) [RHEA:41079]
  a 1-acyl-sn-glycerol + ATP = a 1-acyl-sn-glycero-3-phosphate + ADP + H(+) [RHEA:33747]
  1-(5Z,8Z,11Z,14Z-eicosatetraenoyl)-sn-glycerol + ATP = 1-(5Z,8Z,11Z,14Z-eicosatetraenoyl)-sn-glycero-3-phosphate + ADP + H(+) [RHEA:43328]
  an N-acylsphing-4-enine + ATP = an N-acylsphing-4-enine 1-phosphate + ADP + H(+) [RHEA:17929]
  a 2-acylglycerol + ATP = a 2-acyl-sn-glycerol 3-phosphate + ADP + H(+) [RHEA:39847]
Member: diacylglycerol kinase (ATP) (EC 2.7.1.107). Genes: Dgkb_1 (ELAFOR_R13404, A0A851U9P0)
  a 1,2-diacyl-sn-glycerol + ATP = a 1,2-diacyl-sn-glycero-3-phosphate + ADP + H(+) [RHEA:10272]
  1,2-di-(9Z-octadecenoyl)-sn-glycerol + ATP = 1,2-di-(9Z-octadecenoyl)-sn-glycero-3-phosphate + ADP + H(+) [RHEA:40327]
  1-octadecanoyl-2-(5Z,8Z,11Z,14Z-eicosatetraenoyl)-sn-glycerol + ATP = 1-octadecanoyl-2-(5Z,8Z,11Z,14Z-eicosatetraenoyl)-sn-glycero-3-phosphate + ADP + H(+) [RHEA:40323]
  1,2-didecanoyl-sn-glycerol + ATP = 1,2-didecanoyl-sn-glycero-3-phosphate + ADP + H(+) [RHEA:43428]
Member: diacylglycerol kinase (ATP) (EC 2.7.1.107). Genes: Dgkd_0 (ELAFOR_R13532, A0A851UGD7)
  1,2-di-(9Z-octadecenoyl)-sn-glycerol + ATP = 1,2-di-(9Z-octadecenoyl)-sn-glycero-3-phosphate + ADP + H(+) [RHEA:40327]
  a 1,2-diacyl-sn-glycerol + ATP = a 1,2-diacyl-sn-glycero-3-phosphate + ADP + H(+) [RHEA:10272]
Member: diacylglycerol kinase (ATP) (EC 2.7.1.107). Genes: Dgki (ELAFOR_R12369, A0A851U7E2)
  1,2-di-(9Z-octadecenoyl)-sn-glycerol + ATP = 1,2-di-(9Z-octadecenoyl)-sn-glycero-3-phosphate + ADP + H(+) [RHEA:40327]
  a 1,2-diacyl-sn-glycerol + ATP = a 1,2-diacyl-sn-glycero-3-phosphate + ADP + H(+) [RHEA:10272]
  1-octadecanoyl-2-(5Z,8Z,11Z,14Z-eicosatetraenoyl)-sn-glycerol + ATP = 1-octadecanoyl-2-(5Z,8Z,11Z,14Z-eicosatetraenoyl)-sn-glycero-3-phosphate + ADP + H(+) [RHEA:40323]
Member: diacylglycerol kinase (ATP) (EC 2.7.1.107); alkylglycerol kinase (EC 2.7.1.93). Genes: Dgkz (ELAFOR_R08861, A0A851TV86)
  1,2-di-(9Z-octadecenoyl)-sn-glycerol + ATP = 1,2-di-(9Z-octadecenoyl)-sn-glycero-3-phosphate + ADP + H(+) [RHEA:40327]
  a 1,2-diacyl-sn-glycerol + ATP = a 1,2-diacyl-sn-glycero-3-phosphate + ADP + H(+) [RHEA:10272]
  1-octadecanoyl-2-(5Z,8Z,11Z,14Z-eicosatetraenoyl)-sn-glycerol + ATP = 1-octadecanoyl-2-(5Z,8Z,11Z,14Z-eicosatetraenoyl)-sn-glycero-3-phosphate + ADP + H(+) [RHEA:40323]
  1,2-didecanoyl-sn-glycerol + ATP = 1,2-didecanoyl-sn-glycero-3-phosphate + ADP + H(+) [RHEA:43428]
  1-O-alkyl-2-acyl-sn-glycerol + ATP = 1-O-alkyl-2-acyl-sn-glycero-3-phosphate + ADP + H(+) [RHEA:44072]
  a 1-O-alkyl-sn-glycerol + ATP = a 1-O-alkyl-sn-glycero-3-phosphate + ADP + H(+) [RHEA:16937]
  1-O-hexadecyl-sn-glycerol + ATP = 1-O-hexadecyl-sn-glycero-3-phosphate + ADP + H(+) [RHEA:41672]
  1-O-hexadecyl-2-acetyl-sn-glycerol + ATP = 1-O-hexadecyl-2-acetyl-sn-glycero-3-phosphate + ADP + H(+) [RHEA:41676]
  1-O-hexadecyl-2-(5Z,8Z,11Z,14Z-eicosatetraenoyl)-sn-glycerol + ATP = 1-O-hexadecyl-2-(5Z,8Z,11Z,14Z-eicosatetraenoyl)-sn-glycero-3-phosphate + ADP + H(+) [RHEA:40403]
  1-hexadecanoyl-2-(9Z-octadecenoyl)-sn-glycerol + ATP = 1-hexadecanoyl-2-(9Z-octadecenoyl)-sn-glycero-3-phosphate + ADP + H(+) [RHEA:43416]
  1-O-hexadecyl-2-(9Z-octadecenoyl)-sn-glycerol + ATP = 1-O-hexadecyl-2-(9Z-octadecenoyl)-sn-glycero-3-phosphate + ADP + H(+) [RHEA:40407]
  1,2-di-(5Z,8Z,11Z,14Z)-eicosatetraenoyl-sn-glycerol + ATP = 1,2-di-(5Z,8Z,11Z,14Z)-eicosatetraenoyl-sn-glycero-3-phosphate + ADP + H(+) [RHEA:40351]
  1-hexadecanoyl-2-(5Z,8Z,11Z,14Z-eicosatetraenoyl)-sn-glycerol + ATP = 1-hexadecanoyl-2-(5Z,8Z,11Z,14Z-eicosatetraenoyl)-sn-glycero-3-phosphate + ADP + H(+) [RHEA:40335]
  1-eicosanoyl-2-(5Z,8Z,11Z,14Z)-eicosatetraenoyl-sn-glycerol + ATP = 1-eicosanoyl-2-(5Z,8Z,11Z,14Z)-eicosatetraenoyl-sn-glycero-3-phosphate + ADP + H(+) [RHEA:40331]
  1-octadecanoyl-2-(9Z-octadecenoyl)-sn-glycerol + ATP = 1-octadecanoyl-2-(9Z-octadecenoyl)-sn-glycero-3-phosphate + ADP + H(+) [RHEA:43424]
  1-octadecanoyl-2-(4Z,7Z,10Z,13Z,16Z,19Z-docosahexaenoyl)-sn-glycerol + ATP = 1-octadecanoyl-2-(4Z,7Z,10Z,13Z,16Z,19Z-docosahexaenoyl)-sn-glycero-3-phosphate + ADP + H(+) [RHEA:40359]
  1-(9Z-octadecenoyl)-2-hexadecanoyl-sn-glycerol + ATP = 1-(9Z)-octadecenoyl-2-hexadecanoyl-sn-glycero-3-phosphate + ADP + H(+) [RHEA:43420]
  1,2-ditetradecanoyl-sn-glycerol + ATP = 1,2-ditetradecanoyl-sn-glycero-3-phosphate + ADP + H(+) [RHEA:43444]
Member: diacylglycerol kinase (ATP) (EC 2.7.1.107). Genes: Dgke (ELAFOR_R01556, A0A851TUZ8)
  1,2-di-(9Z-octadecenoyl)-sn-glycerol + ATP = 1,2-di-(9Z-octadecenoyl)-sn-glycero-3-phosphate + ADP + H(+) [RHEA:40327]
  a 1,2-diacyl-sn-glycerol + ATP = a 1,2-diacyl-sn-glycero-3-phosphate + ADP + H(+) [RHEA:10272]
  1-octadecanoyl-2-(9Z,12Z)-octadecadienoyl-sn-glycerol + ATP = 1-octadecanoyl-2-(9Z,12Z-octadecadienoyl)-sn-glycero-3-phosphate + ADP + H(+) [RHEA:40339]
  1-eicosanoyl-2-(5Z,8Z,11Z,14Z)-eicosatetraenoyl-sn-glycerol + ATP = 1-eicosanoyl-2-(5Z,8Z,11Z,14Z)-eicosatetraenoyl-sn-glycero-3-phosphate + ADP + H(+) [RHEA:40331]
  1,2-di-(5Z,8Z,11Z,14Z)-eicosatetraenoyl-sn-glycerol + ATP = 1,2-di-(5Z,8Z,11Z,14Z)-eicosatetraenoyl-sn-glycero-3-phosphate + ADP + H(+) [RHEA:40351]
  1-hexadecanoyl-2-(5Z,8Z,11Z,14Z-eicosatetraenoyl)-sn-glycerol + ATP = 1-hexadecanoyl-2-(5Z,8Z,11Z,14Z-eicosatetraenoyl)-sn-glycero-3-phosphate + ADP + H(+) [RHEA:40335]
  1,2-di-(9Z,12Z-octadecadienoyl)-sn-glycerol + ATP = 1,2-di-(9Z,12Z-octadecadienoyl)-sn-glycero-3-phosphate + ADP + H(+) [RHEA:40355]
